A KEGG organism pathway
Organism: Humulus lupulus (common hop) (Eukaryotes > Plants > Eudicots > Hemp family)
Projected from a reference pathway through KEGG orthologs, so not all of it need apply to this organism.
Only part of this genome's gene assignments is listed here.

Genes:
- 133799343: SKP1-like protein 1A [K03094]
- 133809246: SKP1-like protein 1A [K03094]
- 133822605: E1A/CREB-binding protein [K04498; EC 2.3.1.48]
- 133788367: ubiquitin-conjugating enzyme E2 10-like [K06689; EC 2.3.2.23]
- 133834597: ubiquitin-conjugating enzyme E2-17 kDa-like [K06689; EC 2.3.2.23]
- 133788308: WD-40 repeat-containing protein MSI3-like [K10752]
- 133791184: WD-40 repeat-containing protein MSI2-like [K10752]
- 133797214: WD-40 repeat-containing protein MSI4 [K10752]
- 133802471: WD-40 repeat-containing protein MSI1 [K10752]
- 133790064: [histone H3]-lysine27 N-trimethyltransferase EZH2 [K11430; EC 2.1.1.356]
- 133782509: polycomb protein EED [K11462]
- 133819851: ubiquitin carboxyl-terminal hydrolase 16/45 [K11844; EC 3.4.19.12]
- 133786092: pre-rRNA-processing protein IPI1 [K14827]

The pathway described above: Polycomb repressive complex - Humulus lupulus (common hop)
KEGG pathway hlp03083
Class: Genetic Information Processing > Chromosome
